Protoporphyrin-IX biosynthesis in Gossypium lobatum

Class: Porphyrin-containing compound metabolism. Proteins placed by automatic annotation (unreviewed entries).

Sub-pathway: 5-aminolevulinate from L-glutamyl-tRNA(Glu)
Step 1 of 2: glutamyl-tRNA reductase (EC 1.2.1.70). Genes: Golob_021495 (A0A7J8LDP2), Golob_010870 (A0A7J8MMP5)
  (S)-4-amino-5-oxopentanoate + tRNA(Glu) + NADP(+) = L-glutamyl-tRNA(Glu) + NADPH + H(+) [RHEA:12344]
Step 2 of 2: glutamate-1-semialdehyde 2,1-aminomutase (EC 5.4.3.8). Genes: Golob_019140 (A0A7J8L6D9), Golob_023340 (A0A7J8LJE4)
  (S)-4-amino-5-oxopentanoate = 5-aminolevulinate [RHEA:14265]

Sub-pathway: coproporphyrinogen-III from 5-aminolevulinate
Step 1 of 4: porphobilinogen synthase (EC 4.2.1.24). Genes: Golob_011010 (A0A7J8MN59)
  2 5-aminolevulinate = porphobilinogen + 2 H2O + H(+) [RHEA:24064]

Sub-pathway: protoporphyrinogen-IX from coproporphyrinogen-III (O2 route)
Step 1 of 1: coproporphyrinogen oxidase (EC 1.3.3.3). Genes: Golob_020173 (A0A7J8L9K7), Golob_012626 (A0A7J8LM22), Golob_017454 (A0A7J8M798), Golob_017455 (A0A7J8M7A6)
  coproporphyrinogen III + O2 + 2 H(+) = protoporphyrinogen IX + 2 CO2 + 2 H2O [RHEA:18257]

Sub-pathway: protoporphyrin-IX from protoporphyrinogen-IX
Step 1 of 1: protoporphyrinogen oxidase (EC 1.3.3.4). Genes: Golob_017058 (A0A7J8M6J5)
  protoporphyrinogen IX + 3 O2 = protoporphyrin IX + 3 H2O2 [RHEA:25576]

Not placed at a step:
Other members. Genes: Golob_026911 (A0A7J8LWN2), Golob_002833 (A0A7J8N6F8)
